# ATP-dependent chromatin remodeling - Lipotes vexillifer (Yangtze River dolphin)
KEGG pathway lve03082
Organism: Lipotes vexillifer (Yangtze River dolphin) (Eukaryotes > Animals > Mammals > Artiodactyla)
Projected from a reference pathway through KEGG orthologs, so not all of it need apply to this organism.
Class: Genetic Information Processing > Chromosome

[Genes]
* POLE3 (103082643): DNA polymerase epsilon subunit 3 [K02326; EC 2.7.7.7]
* RUVBL1 (103086681): ruvB-like 1 isoform X1 [K04499; EC 5.6.2.4]
* UCHL5 (103070502): ubiquitin carboxyl-terminal hydrolase isozyme L5 isoform X1 [K05610; EC 3.4.19.12]
* ACTB (103077223): actin, cytoplasmic 1 [K05692]
* ACTG1 (103086383): actin, cytoplasmic 2 [K05692]
* HDAC1 (103070161): histone deacetylase 1 isoform X1 [K06067; EC 3.5.1.98]
* HDAC2 (103070274): histone deacetylase 2 [K06067; EC 3.5.1.98]
* TRRAP (103069790): transformation/transcription domain-associated protein [K08874]
* YY2 (103073620): transcription factor YY2 [K09201]
* YY1 (103090834): transcriptional repressor protein YY1 [K09201]
* RBBP4 (103072543): histone-binding protein RBBP4 [K10752]
* H2AC13 (103070598): histone H2A [K11251]
* 103070885: histone H2A [K11251]
* 103071198: histone H2A [K11251]
* 103071706: histone H2A [K11251]
* 103072537: histone H2A [K11251]
* H2AC17 (103073637): histone H2A [K11251]
* 103077170: histone H2A [K11251]
* 103077443: histone H2A [K11251]
* H2AC6 (103078828): histone H2A [K11251]
* MACROH2A1 (103079324): histone H2A [K11251]
* 103079884: histone H2A [K11251]
* H2AZ2 (103079983): histone H2A [K11251]
* H2AJ (103080676): histone H2A [K11251]
* H2AC18 (103080710): histone H2A [K11251]
* H2AC4 (103080928): histone H2A [K11251]
* 103081970: histone H2A [K11251]
* 103082240: histone H2A [K11251]
* 103083197: histone H2A [K11251]
* MACROH2A2 (103083673): histone H2A [K11251]
* H2AX (103084962): histone H2A [K11251]
* 103086246: histone H2A [K11251]
* 103087068: histone H2A [K11251]
* 103088445: histone H2A [K11251]
* H2AZ1 (103089645): histone H2A [K11251]
* 103090666: histone H2A [K11251]
* KAT5 (103086473): histone acetyltransferase KAT5 isoform X1 [K11304; EC 2.3.1.48]
* ING3 (103084432): inhibitor of growth protein 3 [K11319]
* EP400 (103075755): E1A-binding protein p400 [K11320; EC 5.6.2.-]
* BRD8 (103087204): bromodomain-containing protein 8 [K11321]
* EPC1 (103078310): enhancer of polycomb-like protein [K11322]
* EPC2 (103078655): enhancer of polycomb-like protein [K11322]
* DMAP1 (103088151): DNA methyltransferase 1-associated protein 1 [K11324]
* RUVBL2 (103085634): ruvB-like 2 isoform X1 [K11338; EC 5.6.2.3]
* MORF4L1 (103083049): mortality factor 4-like protein 1 [K11339]
* ACTL6A (103083367): actin-like protein 6A isoform X1 [K11340]
* YEATS4 (103080612): YEATS domain-containing protein 4 [K11341]
* MORF4L2 (103075398): mortality factor 4-like protein 2 [K11342]
* MRGBP (103088120): MRG-binding protein [K11343]
* MEAF6 (103073023): chromatin modification-related protein EAF6 [K11344]
* MBD2 (103084305): methyl-CpG-binding domain protein 2 [K11590]
* MBD3 (103083055): methyl-CpG-binding domain protein 3 [K11591]
* CHD3 (103084228): chromodomain-helicase-DNA-binding protein 3 [K11642; EC 5.6.2.-]
* CHD4 (103071816): chromodomain-helicase-DNA-binding protein 4 [K11643; EC 5.6.2.-]
* SMARCA2 (103080451): probable global transcription activator SNF2L2-like isoform X1 [K11647; EC 5.6.2.-]
* SMARCA4 (103086661): transcription activator BRG1 [K11647; EC 5.6.2.-]
* SMARCB1 (103072102): SWI/SNF-related matrix-associated actin-dependent regulator of chromatin subfamily B member 1 isoform X1 [K11648]
* SMARCC1 (103084073): SWI/SNF complex subunit SMARCC1 [K11649]
* SMARCC2 (103085379): SWI/SNF complex subunit SMARCC2 [K11649]
* SMARCD2 (103077190): SWI/SNF-related matrix-associated actin-dependent regulator of chromatin subfamily D member 2 [K11650]
* SMARCD3 (103081289): SWI/SNF-related matrix-associated actin-dependent regulator of chromatin subfamily D member 3 isoform X1 [K11650]
* SMARCD1 (103088170): SWI/SNF-related matrix-associated actin-dependent regulator of chromatin subfamily D member 1 isoform X1 [K11650]
* SMARCE1 (103084730): SWI/SNF-related matrix-associated actin-dependent regulator of chromatin subfamily E member 1 isoform X1 [K11651]
* ACTL6B (103072358): actin-like protein 6B [K11652]
* ARID1B (103085772): AT-rich interactive domain-containing protein 1B [K11653]
* ARID1A (103090931): AT-rich interactive domain-containing protein 1A [K11653]
* SMARCA5 (103084722): SWI/SNF-related matrix-associated actin-dependent regulator of chromatin subfamily A member 5 [K11654; EC 5.6.2.-]
* BAZ1A (103089290): bromodomain adjacent to zinc finger domain protein 1A [K11655]
* CHRAC1 (103069767): chromatin accessibility complex protein 1 [K11656]
* RSF1 (103081771): remodeling and spacing factor 1 [K11657]
* BAZ1B (103083823): bromodomain adjacent to zinc finger domain protein 1B [K11658]
* RBBP7 (103083126): histone-binding protein RBBP7 [K11659]
* MTA1 (103074200): metastasis-associated protein MTA1 [K11660]
* MTA2 (103080149): metastasis-associated protein MTA2 [K11660]
* MTA3 (103087118): metastasis-associated protein MTA3 [K11660]
* SRCAP (103083481): helicase SRCAP/SWR1 [K11661; EC 5.6.2.-]
* ACTR6 (103079344): actin-related protein 6 [K11662]
* ZNHIT1 (103090547): zinc finger HIT domain-containing protein 1 [K11663]
* VPS72 (103081603): vacuolar protein sorting-associated protein 72 [K11664]
* INO80 (103071764): chromatin-remodeling ATPase INO80 [K11665; EC 5.6.2.-]
* INO80B (103083504): INO80 complex subunit B [K11666]
* INO80C (103074499): INO80 complex subunit C [K11667]
* INO80D (103074669): INO80 complex subunit D [K11668]
* INO80E (103072831): INO80 complex subunit E [K11669]
* TFPT (103085076): TCF3 fusion partner [K11670]
* NFRKB (103073507): nuclear factor related to kappa-B-binding protein [K11671]
* ACTR5 (103090351): actin-related protein 5 [K11672]
* ACTR8 (103075496): actin-related protein 8 [K11673]
* MCRS1 (103083846): microspherule protein 1 [K11674]
* BRD7 (103078195): bromodomain-containing protein 7 isoform X1 [K11723]
* SMARCA1 (103087341): SWI/SNF-related matrix-associated actin-dependent regulator of chromatin subfamily A member 1 [K11727; EC 5.6.2.-]
* BPTF (103081774): nucleosome-remodeling factor subunit BPTF [K11728]
* PBRM1 (103089517): LOW QUALITY PROTEIN: protein polybromo-1 [K11757]
* ARID2 (103077019): AT-rich interactive domain-containing protein 2 [K11765]
* DPF2 (103091667): zinc finger protein ubi-d4 [K13196]
* BAZ2A (103078426): bromodomain adjacent to zinc finger domain protein 2A [K15224]
* SS18 (103080497): protein SSXT [K15623]
* SS18L1 (103090322): protein SSXT [K15623]
* BRD9 (103089253): bromodomain-containing protein 9 [K22184]
* PHF10 (103081801): PHD finger protein 10 isoform X1 [K22197]
* DPF1 (103089246): zinc finger protein neuro-d4 isoform X1 [K22198]
* DPF3 (103090302): zinc finger protein DPF3 [K22198]
* GATAD2A (103073143): transcriptional repressor p66-alpha [K23194]
* GATAD2B (103087649): transcriptional repressor p66-beta [K23194]
* PHF6 (103083614): PHD finger protein 6 isoform X1 [K23310]
* BACC1 (103074603): chromatin complexes subunit BAP18 [K23406]
* 103076869: B-cell CLL/lymphoma 7 protein [K25605]
* BCL7B (103079919): B-cell CLL/lymphoma 7 protein [K25605]
* BCL7C (103081216): B-cell CLL/lymphoma 7 protein [K25605]
* BICRA (103088194): BRD4-interacting chromatin-remodeling complex-associated protein [K25612]
* CECR2 (103077692): cat eye syndrome critical region protein 2 [K25830]
* BAZ2B (103087675): bromodomain adjacent to zinc finger domain protein 2B [K26167]
* CDK2AP1 (103080078): cyclin-dependent kinase 2-associated protein 1 [K26454]
